Bacterial cellulose biosynthesis in Caballeronia sordidicola

Class: Glycan metabolism. Proteins placed by automatic annotation (unreviewed entries).

Member: cellulose synthase (UDP-forming) (EC 2.4.1.12). Genes: AWB64_05657 (A0A158I7H0), BSU04_26635 (A0A226WWH0), PAMC26510_26905 (A0A242MTQ8)
  [(1->4)-beta-D-glucosyl](n) + UDP-alpha-D-glucose = [(1->4)-beta-D-glucosyl](n+1) + UDP + H(+) [RHEA:19929]
Other members. Genes: AWB64_05654 (A0A158I7D9), AWB64_05656 (A0A158I807), BSU04_35540 (A0A226WQN7), BSU04_35535 (A0A226WQP7), BSU04_26640 (A0A226WWH2), BSU04_26650 (A0A226WXN2), PAMC26510_26910 (A0A242MEF1), PAMC26510_26920 (A0A242MEG5)
